CTP biosynthesis via de novo pathway in Amycolatopsis vastitatis

Class: Pyrimidine metabolism. Proteins placed by automatic annotation (unreviewed entries).

Sub-pathway: UDP from UMP (UMPK route)
Step 1 of 1: UMP kinase (EC 2.7.4.22). Genes: pyrH (CF165_37100, A0A229SS96)
  UMP + ATP = UDP + ADP [RHEA:24400]

Sub-pathway: CTP from UDP
Step 2 of 2: CTP synthase (glutamine hydrolyzing) (EC 6.3.4.2). Genes: pyrG (CF165_43230, A0A229SN58)
  UTP + L-glutamine + ATP + H2O = CTP + L-glutamate + ADP + phosphate + 2 H(+) [RHEA:26426]
  UTP + NH4(+) + ATP = CTP + ADP + phosphate + 2 H(+) [RHEA:16597]
  L-glutamine + H2O = L-glutamate + NH4(+) [RHEA:15889]
